A KEGG organism pathway
Organism: Pelecanus crispus (Dalmatian pelican) (Eukaryotes > Animals > Birds > other Neoaves)
Projected from a reference pathway through KEGG orthologs, so not all of it need apply to this organism.

Interactions and regulation (reference wiring, genes placed by orthology)
- TGFB2/TGFB3 activates TGFBR1/TGFBR2/104037046 [TGFBR2].
- ADP activates STK11.
- STK11 activates PRKAA1 group (PRKAA1, PRKAA2, PRKAB2, PRKAB1, PRKAG2) and FOXO1/FOXO3/FOXO4 by phosphorylation.
- PRKAA1 group activates FOXO1/FOXO3/FOXO4 by phosphorylation.
- AMP activates STK11.
- MAPK9 group (MAPK9, MAPK8, MAPK10, 104034464 [JNK]) activates FOXO1/FOXO3/FOXO4 by phosphorylation.
- STK4 activates FOXO1/FOXO3/FOXO4 by phosphorylation.
- IGF1 activates IGF1R.
- IGF1R activates IRS4.
- IRS4 activates PIK3CB group (PIK3CB, PIK3CA, PIK3CD, PIK3R3, PIK3R1).
- PIK3CB group activates Phosphatidylinositol-3,4,5-trisphosphate.
- INS activates INSR.
- INSR activates IRS4.
- AKT1/AKT3 activates CHUK/IKBKB by phosphorylation.
- AKT1/AKT3 inhibits FOXO1/FOXO3/FOXO4 by phosphorylation.
- CHUK/IKBKB inhibits FOXO1/FOXO3/FOXO4 by phosphorylation.
- CHUK/IKBKB inhibits PTEN.
- PTEN inhibits Phosphatidylinositol-3,4,5-trisphosphate by dephosphorylation.
- SGK1/SGK2/SGK3 inhibits FOXO1/FOXO3/FOXO4 by phosphorylation.
- SETD7 inhibits FOXO1/FOXO3/FOXO4 by methylation.
- L-Glutamate activates GRM1.
- GRM1 binds HOMER2/HOMER3/104036662 [HOMER].
- HOMER2/HOMER3/104036662 [HOMER] indirectly activates PIK3CB group.
- IL10 indirectly activates STAT3.
- STAT3 activates FOXO1/FOXO3/FOXO4.
- CSNK1E activates FOXO1/FOXO3/FOXO4 by phosphorylation.
- MAPK11 group (MAPK11, MAPK12, MAPK13, MAPK14) activates FOXO1/FOXO3/FOXO4 by phosphorylation.
- USP7 inhibits FOXO1/FOXO3/FOXO4.
- FOXO1/FOXO3/FOXO4 induces expression of CCNB1/CCNB2/CCNB3, CCND1/CCND2, CCNG2, CDKN1A/104032720 [CDKN1A], RBL2, PLK1 group (PLK1, PLK2, PLK3, PLK4), GADD45G, FASLG, TNFSF10, BCL6, BNIP3, GABARAPL2/GABARAPL1, CAT, SOD2, PCK1, 104027975 [G6PC], IL7R, KLF2, S1PR1/S1PR4, RAG1/RAG2 and FBXO32/FBXO25.
- EGF activates EGFR.
- EGFR activates GRB2.
- GRB2 activates SOS2.
- SOS2 activates HRAS/KRAS/NRAS.
- HRAS/KRAS/NRAS activates BRAF/RAF1.
- BRAF/RAF1 activates MAP2K1/MAP2K2 by phosphorylation.
- MAP2K1/MAP2K2 activates MAPK1 by phosphorylation.
- MAPK1 inhibits FOXO1/FOXO3/FOXO4 by phosphorylation.

Genes
- TGFB2 (104027607): transforming growth factor beta-2 [K13376]
- TGFB3 (104033698): transforming growth factor beta-3 [K13377]
- TGFBR1 (104037136): TGF-beta receptor type-1 [K04674; EC 2.7.11.30]
- TGFBR2 (104025926): TGF-beta receptor type-2 [K04388; EC 2.7.11.30]
- 104037046: LOW QUALITY PROTEIN: TGF-beta receptor type-2-like [K04388; EC 2.7.11.30]
- SMAD4 (104032665): mothers against decapentaplegic homolog 4 [K04501]
- STK11 (104032412): serine/threonine-protein kinase STK11 [K07298; EC 2.7.11.1]
- PRKAA1 (104024775): 5'-AMP-activated protein kinase catalytic subunit alpha-1 [K07198; EC 2.7.11.31]
- PRKAA2 (104032262): 5'-AMP-activated protein kinase catalytic subunit alpha-2 [K07198; EC 2.7.11.31]
- PRKAB2 (104031919): 5'-AMP-activated protein kinase subunit beta-2 isoform X1 [K07199]
- PRKAB1 (104033333): 5'-AMP-activated protein kinase subunit beta-1 isoform X1 [K07199]
- PRKAG2 (104027278): 5'-AMP-activated protein kinase subunit gamma-2 [K07200]
- SKP2 (104030830): S-phase kinase-associated protein 2 [K03875]
- MDM2 (104032001): E3 ubiquitin-protein ligase Mdm2 isoform X1 [K06643; EC 2.3.2.27]
- SETD7 (104025880): histone-lysine N-methyltransferase SETD7 [K11431; EC 2.1.1.364]
- CREBBP (104030549): CREB-binding protein [K04498; EC 2.3.1.48]
- EP300 (104036575): LOW QUALITY PROTEIN: histone acetyltransferase p300-like [K04498; EC 2.3.1.48]
- SIRT1 (104030674): NAD-dependent protein deacetylase sirtuin-1 [K11411; EC 2.3.1.286]
- USP7 (104024312): ubiquitin carboxyl-terminal hydrolase 7 [K11838; EC 3.4.19.12]
- MAPK9 (104028500): mitogen-activated protein kinase 9 isoform X1 [K04440; EC 2.7.11.24]
- MAPK8 (104029380): mitogen-activated protein kinase 8 [K04440; EC 2.7.11.24]
- MAPK10 (104034219): mitogen-activated protein kinase 10-like [K04440; EC 2.7.11.24]
- 104034464: mitogen-activated protein kinase 10-like [K04440; EC 2.7.11.24]
- STK4 (104032748): serine/threonine-protein kinase 4 [K04411]
- IGF1 (104034140): insulin-like growth factor I [K05459]
- IGF1R (104034958): insulin-like growth factor 1 receptor [K05087; EC 2.7.10.1]
- INS (104029162): insulin [K04526]
- INSR (104033691): insulin receptor [K04527; EC 2.7.10.1]
- IRS4 (104034411): insulin receptor substrate 2 [K07187]
- PIK3CB (104032071): phosphatidylinositol 4,5-bisphosphate 3-kinase catalytic subunit beta isoform [K00922; EC 2.7.1.153]
- PIK3CA (104032835): phosphatidylinositol 4,5-bisphosphate 3-kinase catalytic subunit alpha isoform [K00922; EC 2.7.1.153]
- PIK3CD (104033091): phosphatidylinositol 4,5-bisphosphate 3-kinase catalytic subunit delta isoform [K00922; EC 2.7.1.153]
- PIK3R3 (104027580): LOW QUALITY PROTEIN: phosphatidylinositol 3-kinase regulatory subunit gamma [K02649]
- PIK3R1 (104038243): phosphatidylinositol 3-kinase regulatory subunit alpha isoform X1 [K02649]
- CHUK (104039002): inhibitor of nuclear factor kappa-B kinase subunit alpha [K04467; EC 2.7.11.10]
- IKBKB (104024544): inhibitor of nuclear factor kappa-B kinase subunit beta [K07209; EC 2.7.11.10]
- PTEN (104038112): phosphatidylinositol 3,4,5-trisphosphate 3-phosphatase and dual-specificity protein phosphatase PTEN [K01110; EC 3.1.3.16, 3.1.3.48, 3.1.3.67]
- AKT1 (104030418): RAC-alpha serine/threonine-protein kinase [K04456; EC 2.7.11.1]
- AKT3 (104032465): RAC-gamma serine/threonine-protein kinase isoform X1 [K04456; EC 2.7.11.1]
- SGK1 (104025225): serine/threonine-protein kinase Sgk1 isoform X1 [K13302; EC 2.7.11.1]
- SGK2 (104025175): serine/threonine-protein kinase Sgk2 [K13303; EC 2.7.11.1]
- SGK3 (104032557): serine/threonine-protein kinase Sgk3 [K13304; EC 2.7.11.1]
- FOXO1 (104034947): LOW QUALITY PROTEIN: forkhead box protein O1 [K07201]
- FOXO3 (104027966): forkhead box protein O3 [K09408]
- FOXO4 (104039069): forkhead box protein O4-like [K12358]
- GRM1 (104037592): metabotropic glutamate receptor 1 [K04603]
- HOMER2 (104025242): homer protein homolog 2 [K15010]
- HOMER3 (104029871): homer protein homolog 3 isoform X1 [K15010]
- 104036662: semaphorin-4E-like [K15010]
- CSNK1E (104033669): casein kinase I isoform epsilon [K08960; EC 2.7.11.1]
- IL10 (104030939): interleukin-10 [K05443]
- STAT3 (104027156): LOW QUALITY PROTEIN: signal transducer and activator of transcription 3 [K04692]
- EGF (104033554): pro-epidermal growth factor [K04357]
- EGFR (104033436): epidermal growth factor receptor-like [K04361; EC 2.7.10.1]
- GRB2 (104034340): growth factor receptor-bound protein 2 [K04364]
- SOS2 (104028234): son of sevenless homolog 2 [K03099]
- HRAS (104033574): GTPase HRas [K02833]
- KRAS (104038803): GTPase KRas isoform X1 [K07827]
- NRAS (104025881): GTPase NRas [K07828]
- BRAF (104024649): serine/threonine-protein kinase B-raf [K04365; EC 2.7.11.1]
- RAF1 (104038505): RAF proto-oncogene serine/threonine-protein kinase [K04366; EC 2.7.11.1]
- MAP2K1 (104025495): dual specificity mitogen-activated protein kinase kinase 1 [K04368; EC 2.7.12.2]
- MAP2K2 (104024608): dual specificity mitogen-activated protein kinase kinase 2 [K04369; EC 2.7.12.2]
- MAPK1 (104038181): mitogen-activated protein kinase 1 [K04371; EC 2.7.11.24]
- MAPK11 (104025822): mitogen-activated protein kinase 11-like [K04441; EC 2.7.11.24]
- MAPK12 (104027053): mitogen-activated protein kinase 12 [K04441; EC 2.7.11.24]
- MAPK13 (104038309): mitogen-activated protein kinase 13 [K04441; EC 2.7.11.24]
- MAPK14 (104038310): mitogen-activated protein kinase 14 [K04441; EC 2.7.11.24]
- FOXG1 (104035419): forkhead box protein G1 [K09385]
- CCNB1 (104024662): G2/mitotic-specific cyclin-B1 [K05868]
- CCNB2 (104026259): G2/mitotic-specific cyclin-B2 [K21770]
- CCNB3 (104035264): G2/mitotic-specific cyclin-B3 [K21771]
- CCND1 (104029611): G1/S-specific cyclin-D1 [K04503]
- CCND2 (104031418): G1/S-specific cyclin-D2 [K10151]
- CCNG2 (104026076): cyclin-G2 [K10146]
- CDKN1A (104031938): cyclin-dependent kinase inhibitor 1-like [K06625]
- 104032720: cyclin-dependent kinase inhibitor 1-like [K06625]
- RBL2 (104028032): retinoblastoma-like protein 2 [K16332]
- PLK1 (104025047): serine/threonine-protein kinase PLK1 [K06631; EC 2.7.11.21]
- PLK2 (104030774): serine/threonine-protein kinase PLK2 [K08861; EC 2.7.11.21]
- PLK3 (104038006): serine/threonine-protein kinase PLK3 [K08862; EC 2.7.11.21]
- PLK4 (104029318): serine/threonine-protein kinase PLK4 [K08863; EC 2.7.11.21]
- GADD45G (104037012): growth arrest and DNA damage-inducible protein GADD45 gamma [K04402]
- FASLG (104034680): tumor necrosis factor ligand superfamily member 6 [K04389]
- TNFSF10 (104030813): LOW QUALITY PROTEIN: tumor necrosis factor ligand superfamily member 10-like [K04721]
- BCL6 (104030144): B-cell lymphoma 6 protein isoform X1 [K15618]
- BNIP3 (104038465): BCL2/adenovirus E1B 19 kDa protein-interacting protein 3 [K15464]
- GABARAPL2 (104026780): gamma-aminobutyric acid receptor-associated protein-like 2 [K08341]
- GABARAPL1 (104032083): gamma-aminobutyric acid receptor-associated protein-like 1 [K08341]
- CAT (104024824): catalase [K03781; EC 1.11.1.6]
- SOD2 (104029324): superoxide dismutase [Mn], mitochondrial [K04564; EC 1.15.1.1]
- PCK1 (104032917): phosphoenolpyruvate carboxykinase, cytosolic [GTP] [K01596; EC 4.1.1.32]
- 104027975: glucose-6-phosphatase 2-like [K01084; EC 3.1.3.9]
- IL7R (104032904): interleukin-7 receptor subunit alpha [K05072]
- KLF2 (104035314): Krueppel-like factor 2 [K17845]
- S1PR1 (104037705): sphingosine 1-phosphate receptor 1 [K04288]
- S1PR4 (104033378): sphingosine 1-phosphate receptor 4 [K04293]
- RAG1 (104023743): V(D)J recombination-activating protein 1 [K10628; EC 2.3.2.27]
- RAG2 (104024122): V(D)J recombination-activating protein 2 [K10988]
- FBXO32 (104028350): F-box only protein 32 [K10305]
- FBXO25 (104038873): F-box only protein 25 isoform X1 [K10305]

The pathway described above: FoxO signaling pathway - Pelecanus crispus (Dalmatian pelican)
KEGG pathway pcri04068
Class: Environmental Information Processing > Signal transduction

The forkhead box O (FOXO) family of transcription factors regulates the expression of genes in cellular physiological events including apoptosis, cell-cycle control, glucose metabolism, oxidative stress resistance, and longevity. A central regulatory mechanism of FOXO proteins is phosphorylation by the serine-threonine kinase Akt/protein kinase B (Akt/PKB), downstream of phosphatidylinositol 3-kinase (PI3K), in response to insulin or several growth factors. Phosphorylation at three conserved residues results in the export of FOXO proteins from the nucleus to the cytoplasm, thereby decreasing expression of FOXO target genes. In contrast, the stress-activated c-Jun N-terminal kinase (JNK) and the energy sensing AMP-activated protein kinase (AMPK), upon oxidative and nutrient stress stimuli phosphorylate and activate FoxOs. Aside from PKB, JNK and AMPK, FOXOs are regulated by multiple players through several post-translational modifications, including phosphorylation, but also acetylation, methylation and ubiquitylation.
